L-methionine biosynthesis via salvage pathway in Tenebrio molitor

Class: Amino-acid biosynthesis. Proteins placed by automatic annotation (unreviewed entries).

Sub-pathway: S-methyl-5-thio-alpha-D-ribose 1-phosphate from S-methyl-5'-thioadenosine (phosphorylase route)
Step 1 of 1: S-methyl-5'-thioadenosine phosphorylase (EC 2.4.2.28). Genes: GEV33_002414 (A0A8J6HU78), GEV33_002385 (A0A8J6HV36)
  S-methyl-5'-thioadenosine + phosphate = 5-(methylsulfanyl)-alpha-D-ribose 1-phosphate + adenine [RHEA:11852]

Sub-pathway: L-methionine from S-methyl-5-thio-alpha-D-ribose 1-phosphate
Step 1 of 6: S-methyl-5-thioribose-1-phosphate isomerase (EC 5.3.1.23). Genes: GEV33_012326 (A0A8J6H9B1)
  5-(methylsulfanyl)-alpha-D-ribose 1-phosphate = 5-(methylsulfanyl)-D-ribulose 1-phosphate [RHEA:19989]
Step 2 of 6: methylthioribulose 1-phosphate dehydratase (EC 4.2.1.109). Genes: GEV33_012830 (A0A8J6H8C9)
  5-(methylsulfanyl)-D-ribulose 1-phosphate = 5-methylsulfanyl-2,3-dioxopentyl phosphate + H2O [RHEA:15549]
Step 5 of 6: acireductone dioxygenase (Ni(2+)-requiring) (EC 1.13.11.53); acireductone dioxygenase (Fe(2+)-requiring) (EC 1.13.11.54). Genes: GEV33_012818 (A0A8J6HA33)
  1,2-dihydroxy-5-(methylsulfanyl)pent-1-en-3-one + O2 = 3-(methylsulfanyl)propanoate + CO + formate + 2 H(+) [RHEA:14161]
  1,2-dihydroxy-5-(methylsulfanyl)pent-1-en-3-one + O2 = 4-methylsulfanyl-2-oxobutanoate + formate + 2 H(+) [RHEA:24504]
